Organism: Loigolactobacillus rennini DSM 20253. Proteins placed by automatic annotation (unreviewed entries).

Sub-pathway: AMP from IMP
Step 1 of 2: adenylosuccinate synthase (EC 6.3.4.4). Genes: purA (FC24_GL000247, A0A0R2D2D1)
  IMP + L-aspartate + GTP = N(6)-(1,2-dicarboxyethyl)-AMP + GDP + phosphate + 2 H(+) [RHEA:15753]
Step 2 of 2: adenylosuccinate lyase (EC 4.3.2.2). Genes: FC24_GL000368 (A0A0R2D8B4)
  N(6)-(1,2-dicarboxyethyl)-AMP = fumarate + AMP [RHEA:16853]
  (2S)-2-[5-amino-1-(5-phospho-beta-D-ribosyl)imidazole-4-carboxamido]succinate = 5-amino-1-(5-phospho-beta-D-ribosyl)imidazole-4-carboxamide + fumarate [RHEA:23920]

Pathway: AMP biosynthesis via de novo pathway (purine metabolism) in Loigolactobacillus rennini DSM 20253.
